Organism: Anoplopoma fimbria. Proteins placed by automatic annotation (unreviewed entries).

Other members. Genes: BHMT1 (C3KIA2)

Pathway: L-methionine biosynthesis via de novo pathway (amino-acid biosynthesis) in Anoplopoma fimbria.
